Photosynthesis > photophosphorylation > chlororespiration > NADH dehydrogenase-like (NDH) complex > lumen subcomplex L > component PnsL1
Solanum tuberosum, MapMan bin assignment (PLAZA 5.0)

Identifier: 1.1.8.1.4.1
Parent bin: Photosynthesis > photophosphorylation > chlororespiration > NADH dehydrogenase-like (NDH) complex > lumen subcomplex L

Genes assigned to this bin (1):
- LOC102601327 (photosynthetic NDH subunit of lumenal location 1, chloroplastic)
